Pathway: Glycine, serine and threonine metabolism - Actinobaculum sp. 313
KEGG pathway actt00260
Organism: Actinobaculum sp. 313 (Prokaryotes > Bacteria > Actinomycetota > Actinobaculum)
Derived from the reference map by orthology, which does not show that the pathway is active here.
Class: Metabolism > Amino acid metabolism

[Threonine biosynthesis, aspartate => homoserine => threonine (module M00018, complete in this genome)]
1. L-Aspartate => 4-Phospho-L-aspartate. ATP + L-Aspartate <=> ADP + 4-Phospho-L-aspartate (R00480, EC 2.7.2.4). Catalysed by aspartate kinase: DDD63_01440.
2. 4-Phospho-L-aspartate => L-Aspartate 4-semialdehyde. L-Aspartate 4-semialdehyde + Orthophosphate + NADP+ <=> 4-Phospho-L-aspartate + NADPH + H+ (R02291, EC 1.2.1.11). Catalysed by aspartate-semialdehyde dehydrogenase: DDD63_01445.
3. L-Aspartate 4-semialdehyde <=> L-Homoserine. L-Homoserine + NAD+ <=> L-Aspartate 4-semialdehyde + NADH + H+ (R01773, EC 1.1.1.3). Catalysed by homoserine dehydrogenase: DDD63_09265. Alternatively: L-Homoserine + NADP+ <=> L-Aspartate 4-semialdehyde + NADPH + H+ (R01775, EC 1.1.1.3). Catalysed by homoserine dehydrogenase: DDD63_09265.
4. L-Homoserine => O-Phospho-L-homoserine. ATP + L-Homoserine <=> ADP + O-Phospho-L-homoserine (R01771, EC 2.7.1.39). Catalysed by homoserine kinase: DDD63_09260.
5. O-Phospho-L-homoserine => L-Threonine. O-Phospho-L-homoserine + H2O <=> L-Threonine + Orthophosphate (R01466, EC 4.2.3.1). Catalysed by threonine synthase: DDD63_00120.

[Serine biosynthesis, glycerate-3P => serine (module M00020, complete in this genome)]
1. 3-Phospho-D-glycerate <=> 3-Phosphonooxypyruvate. 3-Phospho-D-glycerate + NAD+ <=> 3-Phosphonooxypyruvate + NADH + H+ (R01513, EC 1.1.1.95). Catalysed by D-3-phosphoglycerate dehydrogenase / 2-oxoglutarate reductase: DDD63_02470, DDD63_07405.
2. 3-Phosphonooxypyruvate <=> O-Phospho-L-serine. O-Phospho-L-serine + 2-Oxoglutarate <=> 3-Phosphonooxypyruvate + L-Glutamate (R04173, EC 2.6.1.52). Catalysed by phosphoserine aminotransferase: DDD63_01625.
3. O-Phospho-L-serine => L-Serine. O-Phospho-L-serine + H2O <=> L-Serine + Orthophosphate (R00582, EC 3.1.3.3). Catalysed by phosphoserine phosphatase: serB (DDD63_06350).

[Further reactions]
Glycine <=> L-Serine. 5,10-Methylenetetrahydrofolate + Glycine + H2O <=> Tetrahydrofolate + L-Serine (R00945, EC 2.1.2.1). Catalysed by glycine hydroxymethyltransferase: DDD63_04455.
L-Serine => Pyruvate. L-Serine <=> Pyruvate + Ammonia (R00220, EC 4.3.1.19). Catalysed by threonine dehydratase: DDD63_11505.
Dihydrolipoylprotein => Lipoylprotein. Dihydrolipoylprotein + NAD+ <=> Lipoylprotein + NADH + H+ (R03815, EC 1.8.1.4). Catalysed by dihydrolipoyl dehydrogenase: lpdA (DDD63_07005).
L-Threonine => 2-Oxobutanoate. L-Threonine <=> 2-Oxobutanoate + Ammonia (R00996, EC 4.3.1.19). Catalysed by threonine dehydratase: DDD63_11505.
L-Serine => L-Tryptophan. L-Serine + Indoleglycerol phosphate <=> L-Tryptophan + D-Glyceraldehyde 3-phosphate + H2O (R02722, EC 4.2.1.20). Catalysed by tryptophan synthase beta chain: trpB (DDD63_05875).
D-Glycerate => 2-Phospho-D-glycerate. D-Glycerate + ATP <=> 2-Phospho-D-glycerate + ADP (R08572, EC 2.7.1.165). Catalysed by glycerate 2-kinase: DDD63_00670.
2-Phospho-D-glycerate <=> 3-Phospho-D-glycerate (R01518, EC 5.4.2.11). Catalysed by 2,3-bisphosphoglycerate-dependent phosphoglycerate mutase: gpmA (DDD63_01350).

[Modules complete in this genome]
Serine biosynthesis, glycerate-3P => serine (M00020)
Threonine biosynthesis, aspartate => homoserine => threonine (M00018)
